Organism: Beta vulgaris
Source: MapMan bin assignment (PLAZA 5.0)

Genes assigned to this bin (1):
- EL10Ac5g10940

MapMan bin: Solute transport > carrier-mediated transport > plastidial nitrite transporter (NITR2)
Identifier: 24.2.23
Parent bin: Solute transport > carrier-mediated transport
